Gut microbiome atlas model msp_1023: Reactions with no subsystem (part 2 of 2)
Organism: unclassified Candidatus Gastranaerophilales (metagenomic species pangenome msp_1023)
347 reactions.

161. isohexadecanoyl-1-acylglycerol-3-phosphate O-acyltransferase, EC 2.3.1.51
   fa6coa + 1-isohexadecanoyl-sn-glycerol 3-phosphate => CoA + 1,2-diisohexadecanoyl-sn-glycerol 3-phosphate  (cytosol)

162. isohexadecanoyl-phosphatidic acid phosphatase, EC 3.1.3.4
   H2O + 1,2-diisohexadecanoyl-sn-glycerol 3-phosphate => Phosphate + H+ + 1,2-Diisohexadecanoyl-sn-glycerol  (cytosol)

163. isohexadecanoyl-Diacylglycerol kinase, EC 2.7.1.107
   ATP + 1,2-Diisohexadecanoyl-sn-glycerol => ADP + 1,2-diisohexadecanoyl-sn-glycerol 3-phosphate  (cytosol)

164. FACOAL170(anteiso), EC 6.2.1.3
   ATP + CoA + H+ + fa12 => PPi + AMP + fa12coa  (cytosol)

165. anteisoheptadecanoyl-glycerol-3-phosphate O-acyltransferase, EC 2.3.1.15
   Glycerol-3-phosphate + fa12coa => CoA + 1-anteisoheptadecanoyl-sn-glycerol 3-phosphate  (cytosol)

166. anteisoheptadecanoyl-1-acylglycerol-3-phosphate O-acyltransferase, EC 2.3.1.51
   fa12coa + 1-anteisoheptadecanoyl-sn-glycerol 3-phosphate => CoA + 1,2-dianteisoheptadecanoyl-sn-glycerol 3-phosphate  (cytosol)

167. anteisoheptadecanoyl-phosphatidic acid phosphatase, EC 3.1.3.4
   H2O + 1,2-dianteisoheptadecanoyl-sn-glycerol 3-phosphate => Phosphate + H+ + 1,2-Dianteisoheptadecanoyl-sn-glycerol  (cytosol)

168. anteisoheptadecanoyl-Diacylglycerol kinase, EC 2.7.1.107
   ATP + 1,2-Dianteisoheptadecanoyl-sn-glycerol => ADP + 1,2-dianteisoheptadecanoyl-sn-glycerol 3-phosphate  (cytosol)

169. FACOAL170(ISO), EC 6.2.1.3
   ATP + CoA + H+ + fa11 => PPi + AMP + fa11coa  (cytosol)

170. isoheptadecanoyl-glycerol-3-phosphate O-acyltransferase, EC 2.3.1.15
   Glycerol-3-phosphate + fa11coa => CoA + 1-isoheptadecanoyl-sn-glycerol 3-phosphate  (cytosol)

171. isoheptadecanoyl-1-acylglycerol-3-phosphate O-acyltransferase, EC 2.3.1.51
   fa11coa + 1-isoheptadecanoyl-sn-glycerol 3-phosphate => CoA + 1,2-diisoheptadecanoyl-sn-glycerol 3-phosphate  (cytosol)

172. isoheptadecanoyl-phosphatidic acid phosphatase, EC 3.1.3.4
   H2O + 1,2-diisoheptadecanoyl-sn-glycerol 3-phosphate => Phosphate + H+ + 1,2-Diisoheptadecanoyl-sn-glycerol  (cytosol)

173. isoheptadecanoyl-Diacylglycerol kinase, EC 2.7.1.107
   ATP + 1,2-Diisoheptadecanoyl-sn-glycerol => ADP + 1,2-diisoheptadecanoyl-sn-glycerol 3-phosphate  (cytosol)

174. Chloride:hydrogen-peroxide oxidoreductase, EC 1.11.1.10
   H2O2 + 2 Cl- + 2 RH <=> 2 H2O + 2 RCl  (cytosol)

175. chloride:hydrogen-peroxide oxidoreductase, EC 1.11.1.10
   H2O2 + Cl- + RH <=> 2 H2O + RCl  (cytosol)

176. Aldehyde:NAD+ oxidoreductase, EC 1.2.1.3
   H2O + NAD + RCHO => NADH + Carboxylic acid + 2 H+  (cytosol)

177. Secondary_alcohol:NAD+ oxidoreductase, EC 1.1.1.1
   NADH + H+ + Ketone => NAD + Secondary alcohol  (cytosol)

178. Orthophosphoric-monoester phosphohydrolase (alkaline optimum), EC 3.1.3.1, 3.1.3.2
   H2O + Phosphate monoester => Phosphate + Alcohol + H+  (cytosol)

179. thiol-containing-reductant:hydroperoxide oxidoreductase, EC 1.11.1.15
   H2O + Alcohol + R-S-S-R => 2 RSH + ROOH  (cytosol)

180. thiol-containing-reductant:hydroperoxide oxidoreductase, EC 1.11.1.15
   2 RSH + ROOH <=> H2O + ROH + R-S-S-R  (cytosol)

181. Dethiobiotin:sulfur sulfurtransferase, EC 2.8.1.6
   2 S-Adenosyl-L-methionine + S + Dethiobiotin => 2 L-Methionine + BIOT + 2 5'-Deoxyadenosine  (cytosol)

182. (S)-2-Hydroxy-acid:oxygen 2-oxidoreductase, EC 1.1.3.15
   O2 + (S)-2-Hydroxyacid => H2O2 + 2-Oxo acid  (cytosol)

183. rxn05778, EC 1.4.1.1, 1.4.1.2, 1.4.1.3, 1.4.1.4, 1.4.1.5, 1.4.1.7, 1.4.1.8, 1.4.1.9, 1.4.1.10, 1.4.1.12, 1.4.1.15, 1.4.1.19, 1.4.1.20
   NADH + NH3 + 2-Oxo acid => H2O + NAD + alpha-Amino acid  (cytosol)

184. rxn05779, EC 1.4.1.1, 1.4.1.2, 1.4.1.3, 1.4.1.4, 1.4.1.5, 1.4.1.7, 1.4.1.8, 1.4.1.9, 1.4.1.10, 1.4.1.12, 1.4.1.15, 1.4.1.19, 1.4.1.20
   NADPH + NH3 + 2-Oxo acid => H2O + NADP + alpha-Amino acid  (cytosol)

185. acyl-[acyl-carrier-protein]:NAD+ oxidoreductase, EC 1.3.1.9
   NADH + H+ + trans-2,3-Dehydroacyl-[acyl-carrier protein] => NAD + Acyl-[acyl-carrier protein]  (cytosol)

186. Acyl-[acyl-carrier protein]:NADP+ oxidoreductase (A-specific), EC 1.3.1.10, 1.3.1.39
   NADPH + H+ + trans-2,3-Dehydroacyl-[acyl-carrier protein] => NADP + Acyl-[acyl-carrier protein]  (cytosol)

187. NADH:ubiquinone oxidoreductase, EC 1.6.5.3
   NADH + H+ + Q => NAD + QH2  (cytosol)

188. ATP:protein-L-histidine N(pi)-phosphotransferase, EC 2.7.13.1
   ADP + H+ + Protein N-pros-phosphohistidine => ATP + Protein histidine  (cytosol)

189. rxn06285, EC 2.1.1.72
   S-Adenosyl-L-methionine + DNA adenine => S-Adenosyl-homocysteine + H+ + DNA 6-methylaminopurine  (cytosol)

190. uroporphyrinogen methyltransferase, EC 2.1.1.107
   2 S-Adenosyl-L-methionine + UroporphyrinogenIII <=> 2 S-Adenosyl-homocysteine + 4 H+ + Sirohydrochlorin  (cytosol)

191. sirohydrochlorin ferrochelatase
   Fe2+ + Sirohydrochlorin <=> 2 H+ + Siroheme  (cytosol)

192. tRNA-uridine uracilmutase, EC 5.4.99.12
   tRNA uridine => tRNA pseudouridine  (cytosol)

193. (3R)-3-Hydroxyacyl-CoA hydro-lyase, EC 4.2.1.17
   (R)-3-Hydroxyacyl-CoA <=> H2O + cis-2,3-Dehydroacyl-CoA  (cytosol)

194. Diphthine:ammonia ligase (ADP-forming), EC 6.3.2.22
   ATP + NH3 + Diphthine => ADP + Phosphate + H+ + Diphthamide  (cytosol)

195. tRNA-guanine:queuine tRNA-ribosyltransferase, EC 2.4.2.29
   Base Q + tRNA guanine => H+ + Guanine + tRNA queuine  (cytosol)

196. Monoamide of a dicarboxylic acid amidohydrolase, EC 3.5.1.3
   H2O + Monoamide of a dicarboxylic acid => NH3 + Dicarboxylate  (cytosol)

197. (S)-2-haloacid halidohydrolase, EC 3.8.1.2, 3.8.1.10
   H2O + (S)-2-Haloacid <=> 2 H+ + Halide + (R)-2-Hydroxyacid  (cytosol)

198. NADH:protein-disulfide oxidoreductase, EC 1.8.1.8
   NAD + Protein dithiol => NADH + H+ + Protein disulfide  (cytosol)

199. NADPH:protein-disulfide oxidoreductase, EC 1.8.1.8
   NADP + Protein dithiol <=> NADPH + H+ + Protein disulfide  (cytosol)

200. S-(2-Hydroxyacyl)glutathione hydrolase, EC 3.1.2.6
   H2O + S-(2-Hydroxyacyl)glutathione => GSH + 2-Hydroxy carboxylate  (cytosol)

201. arsenate reductase, EC 1.20.4.1
   2 GSH + 2 H+ + Arsenate <=> H2O + Oxidized glutathione + Arsenite  (cytosol)

202. Aminoacyl-tRNA aminoacylhydrolase, EC 3.1.1.29
   H2O + N-Substituted aminoacyl-tRNA => H+ + tRNA + N-Substituted amino acid  (cytosol)

203. Cyanoglycoside glucohydrolase, EC 3.2.1.21
   H2O + Cyanoglycoside => D-Glucose + Cyanohydrin  (cytosol)

204. Amylomaltase (maltohexaose), EC 2.4.1.25
   Maltose + Maltohexaose <=> D-Glucose + Maltoheptaose  (cytosol)

205. Glucokinase, EC 2.7.1.2
   ATP + D-Glucose => ADP + beta-D-Glucose 6-phosphate  (cytosol)

206. beta-glucosidase (methyl-alpha-D-glucoside), EC 3.2.1.21
   H2O + alpha-Methyl-D-glucoside <=> D-Glucose + Methanol  (cytosol)

207. beta-glucosidase, EC 3.2.1.21
   H2O + beta-Methylglucoside <=> D-Glucose + Methanol  (cytosol)

208. Protein-L-glutamate-O4-methyl-ester acylhydrolase, EC 3.1.1.61
   H2O + Protein glutamate methyl ester <=> H+ + Methanol + Protein glutamate  (cytosol)

209. S-Adenosyl-L-methionine:protein-L-glutamate O-methyltransferase, EC 2.1.1.80
   S-Adenosyl-L-methionine + Protein glutamate => S-Adenosyl-homocysteine + Protein glutamate methyl ester  (cytosol)

210. rxn06889, EC 1.1.1.1
   cis-3-Chloro-2-propene-1-ol => 2 H+ + cis-3-Chloroallyl aldehyde  (cytosol)

211. Formyl-L-methionyl peptide amidohydrolase, EC 3.5.1.88
   H2O + Formyl-L-methionyl peptide <=> Formate + H+ + Methionyl peptide  (cytosol)

212. rubredoxin:superoxide oxidoreductase, EC 1.15.1.2
   2 H+ + O2- + Reduced rubredoxin <=> H2O2 + Oxidized rubredoxin  (cytosol)

213. rxn07056, EC 3.5.1.1, 3.5.1.2, 3.5.1.3, 3.5.1.4, 3.5.1.5, 3.5.1.6, 3.5.1.12, 3.5.1.19, 3.5.1.20, 3.5.1.29, 3.5.1.30, 3.5.1.35, 3.5.1.38, 3.5.1.42, 3.5.1.43, 3.5.1.44
   H2O + Amide => NH3 + Carboxylic acid  (cytosol)

214. rxn07846, EC 4.6.1.-
   2 GTP <=> 2 PPi + cdiGMP  (cytosol)

215. 3-oxoacyl-[acyl-carrier-protein] reductase (n-C12:1), EC 1.1.1.100
   NADPH + H+ + 3-oxo-cis-dodec-5-enoyl-[acyl-carrier protein] => NADP + (R)-3-hydroxy-cis-dodec-5-enoyl-[acyl-carrier protein]  (cytosol)

216. 3-oxoacyl-[acyl-carrier-protein] reductase (n-C14:1), EC 1.1.1.100
   NADPH + H+ + 3-oxo-cis-myristol-7-eoyl-[acyl-carrier protein] => NADP + (R)-3-hydroxy-cis-myristol-7-eoyl-[acyl-carrier protein]  (cytosol)

217. 3-oxoacyl-[acyl-carrier-protein] reductase (n-C16:1), EC 1.1.1.100
   NADPH + H+ + 3-oxo-cis-palm-9-eoyl-[acyl-carrier protein] => NADP + (R)-3-hydroxy-cis-palm-9-eoyl-[acyl-carrier protein]  (cytosol)

218. 3-oxoacyl-[acyl-carrier-protein] reductase (n-C18:0), EC 1.1.1.100
   NADPH + H+ + 3-Oxooctadecanoyl-[acyl-carrier protein] => NADP + R-3-Hydroxyoctadecanoyl-acyl-carrierprotein-  (cytosol)

219. 3-oxoacyl-[acyl-carrier-protein] reductase (n-C18:1), EC 1.1.1.100
   NADPH + H+ + 3-oxo-cis-vacc-11-enoyl-[acyl-carrier protein] => NADP + (R)-3-hydroxy-cis-vacc-11-enoyl-[acyl-carrier protein]  (cytosol)

220. 3-oxoacyl-[acyl-carrier-protein] reductase (n-C4:0), EC 1.1.1.100
   NADPH + H+ + Acetoacetyl-ACP => NADP + (R)-3-Hydroxyacyl-[acyl-carrier protein]  (cytosol)

221. 4-amino-2-methyl-5-phosphomethylpyrimidine synthetase
   H2O + NAD + AIR => NADH + 2 Formate + 4 H+ + 4-Amino-5-phosphomethyl-2-methylpyrimidine  (cytosol)

222. Biotin synthase, EC 2.8.1.6
   S-Adenosyl-L-methionine + S + Dethiobiotin => L-Methionine + H+ + BIOT + 5'-Deoxyadenosine  (cytosol)

223. enoyl-[acyl-carrier-protein] reductase (NADH) (n-C12:1), EC 1.3.1.9
   NADH + H+ + trans-3-cis-5-dodecenoyl-[acyl-carrier protein] => NAD + cis-dodec-5-enoyl-[acyl-carrier protein]  (cytosol)

224. enoyl-[acyl-carrier-protein] reductase (NADPH) (n-C12:1), EC 1.3.1.10
   NADPH + H+ + trans-3-cis-5-dodecenoyl-[acyl-carrier protein] => NADP + cis-dodec-5-enoyl-[acyl-carrier protein]  (cytosol)

225. enoyl-[acyl-carrier-protein] reductase (NADH) (n-C14:1), EC 1.3.1.9
   NADH + H+ + trans-3-cis-7-myristoleoyl-[acyl-carrier protein] => NAD + Tetradecenoyl-ACP  (cytosol)

226. 1-tetradec-7-enoyl-sn-glycerol 3-phosphate O-acyltransferase (n-C14:1), EC 2.3.1.51
   Tetradecenoyl-ACP + 1-tetradec-7-enoyl-sn-glycerol 3-phosphate <=> ACP + 1,2-ditetradec-7-enoyl-sn-glycerol 3-phosphate  (cytosol)

227. 1-octadec-7-enoyl-sn-glycerol 3-phosphate O-acyltransferase (n-C18:1), EC 2.3.1.51
   Octadecenoyl-ACP + 1-octadec-11-enoyl-sn-glycerol 3-phosphate <=> ACP + 1,2-dioctadec-11-enoyl-sn-glycerol 3-phosphate  (cytosol)

228. glycerol-3-phosphate acyltransferase (C14:1), EC 2.3.1.15
   Glycerol-3-phosphate + Tetradecenoyl-ACP <=> ACP + 1-tetradec-7-enoyl-sn-glycerol 3-phosphate  (cytosol)

229. glycerol-3-phosphate acyltransferase (C18:1), EC 2.3.1.15
   Glycerol-3-phosphate + Octadecenoyl-ACP <=> ACP + 1-octadec-11-enoyl-sn-glycerol 3-phosphate  (cytosol)

230. Phosphatidate phosphatase (n-C18:1), EC 3.1.3.4
   H2O + 1,2-dioctadec-11-enoyl-sn-glycerol 3-phosphate => Phosphate + H+ + 1,2-Diacyl-sn-glycerol dioctadec-11-enoyl  (cytosol)

231. diacylglycerol kinase (n-C18:1), EC 2.7.1.107
   ATP + 1,2-Diacyl-sn-glycerol dioctadec-11-enoyl => ADP + 1,2-dioctadec-11-enoyl-sn-glycerol 3-phosphate  (cytosol)

232. Phosphatidate phosphatase (n-C14:1), EC 3.1.3.4
   H2O + 1,2-ditetradec-7-enoyl-sn-glycerol 3-phosphate => Phosphate + H+ + 1,2-Diacyl-sn-glycerol ditetradec-7-enoyl  (cytosol)

233. diacylglycerol kinase (n-C14:1), EC 2.7.1.107
   ATP + 1,2-Diacyl-sn-glycerol ditetradec-7-enoyl => ADP + 1,2-ditetradec-7-enoyl-sn-glycerol 3-phosphate  (cytosol)

234. enoyl-[acyl-carrier-protein] reductase (NADPH) (n-C14:1), EC 1.3.1.10
   NADPH + H+ + trans-3-cis-7-myristoleoyl-[acyl-carrier protein] => NADP + Tetradecenoyl-ACP  (cytosol)

235. enoyl-[acyl-carrier-protein] reductase (NADH) (n-C16:1), EC 1.3.1.9
   NADH + H+ + trans-3-cis-9-palmitoleoyl-[acyl-carrier protein] => NAD + Hexadecenoyl-ACP  (cytosol)

236. 1-hexadec-7-enoyl-sn-glycerol 3-phosphate O-acyltransferase (n-C16:1), EC 2.3.1.51
   Hexadecenoyl-ACP + 1-hexadec-9-enoyl-sn-glycerol 3-phosphate => ACP + 1,2-dihexadec-9-enoyl-sn-glycerol 3-phosphate  (cytosol)

237. Phosphatidate phosphatase (n-C16:1), EC 3.1.3.4
   H2O + 1,2-dihexadec-9-enoyl-sn-glycerol 3-phosphate => Phosphate + H+ + 1,2-Diacyl-sn-glycerol dihexadec-9-enoyl  (cytosol)

238. diacylglycerol kinase (n-C16:1), EC 2.7.1.107
   ATP + 1,2-Diacyl-sn-glycerol dihexadec-9-enoyl => ADP + 1,2-dihexadec-9-enoyl-sn-glycerol 3-phosphate  (cytosol)

239. glycerol-3-phosphate acyltransferase (C16:1), EC 2.3.1.15
   Glycerol-3-phosphate + Hexadecenoyl-ACP => ACP + 1-hexadec-9-enoyl-sn-glycerol 3-phosphate  (cytosol)

240. enoyl-[acyl-carrier-protein] reductase (NADPH) (n-C16:1), EC 1.3.1.10
   NADPH + H+ + trans-3-cis-9-palmitoleoyl-[acyl-carrier protein] => NADP + Hexadecenoyl-ACP  (cytosol)

241. enoyl-[acyl-carrier-protein] reductase (NADH) (n-C18:0), EC 1.3.1.9
   NADH + H+ + trans-octadec-2-enoyl-[acyl-carrier protein] => NAD + Octadecanoyl-ACP  (cytosol)

242. 1-octadecanoyl-sn-glycerol 3-phosphate O-acyltransferase (n-C18:0), EC 2.3.1.51
   Octadecanoyl-ACP + 1-octadecanoyl-sn-glycerol 3-phosphate => ACP + 1,2-dioctadecanoyl-sn-glycerol 3-phosphate  (cytosol)

243. Phosphatidate phosphatase (n-C18:0), EC 3.1.3.4
   H2O + 1,2-dioctadecanoyl-sn-glycerol 3-phosphate => Phosphate + H+ + 1,2-Diacyl-sn-glycerol dioctadecanoyl  (cytosol)

244. diacylglycerol kinase (n-C18:0), EC 2.7.1.107
   ATP + 1,2-Diacyl-sn-glycerol dioctadecanoyl => ADP + 1,2-dioctadecanoyl-sn-glycerol 3-phosphate  (cytosol)

245. glycerol-3-phosphate acyltransferase (C18:0), EC 2.3.1.15
   Glycerol-3-phosphate + Octadecanoyl-ACP => ACP + 1-octadecanoyl-sn-glycerol 3-phosphate  (cytosol)

246. stearoyl-1-acylglycerol-3-phosphate O-acyltransferase, EC 2.3.1.51
   strcoa + 1-octadecanoyl-sn-glycerol 3-phosphate => CoA + 1,2-dioctadecanoyl-sn-glycerol 3-phosphate  (cytosol)

247. enoyl-[acyl-carrier-protein] reductase (NADPH) (n-C18:0), EC 1.3.1.10
   NADPH + H+ + trans-octadec-2-enoyl-[acyl-carrier protein] => NADP + Octadecanoyl-ACP  (cytosol)

248. enoyl-[acyl-carrier-protein] reductase (NADH) (n-C18:1), EC 1.3.1.9
   NADH + H+ + trans-3-cis-11-vacceoyl-[acyl-carrier protein] => NAD + Octadecenoyl-ACP  (cytosol)

249. enoyl-[acyl-carrier-protein] reductase (NADPH) (n-C18:1), EC 1.3.1.10
   NADPH + H+ + trans-3-cis-11-vacceoyl-[acyl-carrier protein] => NADP + Octadecenoyl-ACP  (cytosol)

250. 3-hydroxyacyl-CoA dehydratase (3-hydroxyoctadecanoyl-CoA), EC 4.2.1.17
   H2O + (2E)-Octadecenoyl-CoA => (S)-3-Hydroxyoctadecanoyl-CoA  (cytosol)

251. fatty-acid-CoA ligase (decanoate transport via vectoral Co-A coupling), EC 6.2.1.3
   ATP + CoA + H+ + Decanoate => PPi + AMP + Decanoyl-CoA  (cytosol)

252. fatty-acid-CoA ligase (dodecanoate transport via vectoral Co-A coupling), EC 6.2.1.3
   ATP + CoA + H+ + ddca => PPi + AMP + Lauroyl-CoA  (cytosol)

253. fatty-acid-CoA ligase (tetradecenoate transport via vectoral Co-A coupling), EC 6.2.1.3
   ATP + CoA + H+ + tetradecenoate => PPi + AMP + Tetradecenoyl-CoA  (cytosol)

254. fatty-acid-CoA ligase (hexadecenoate transport via vectoral Co-A coupling), EC 6.2.1.3
   ATP + CoA + H+ + hexadecenoate => PPi + AMP + Hexadecenoyl-CoA  (cytosol)

255. fatty-acid-CoA ligase (octadecanoate transport via vectoral Co-A coupling), EC 6.2.1.3
   ATP + CoA + H+ + ocdca => PPi + AMP + strcoa  (cytosol)

256. fatty-acid-CoA ligase (octadecenoate transport via vectoral Co-A coupling), EC 6.2.1.3
   ATP + CoA + H+ + octadecenoate => PPi + AMP + Octadecenoyl-CoA  (cytosol)

257. fatty-acid-CoA ligase (hexanoate transport via vectoral Co-A coupling), EC 6.2.1.3
   ATP + CoA + H+ + Hexanoate => PPi + AMP + Hexanoyl-CoA  (cytosol)

258. fatty-acid-CoA ligase (octanoate transport via vectoral Co-A coupling), EC 6.2.1.3
   ATP + CoA + H+ + octanoate => PPi + AMP + Octanoyl-CoA  (cytosol)

259. glycerol-3-phosphate acyltransferase (C12:0), EC 2.3.1.15
   Glycerol-3-phosphate + Dodecanoyl-ACP => ACP + 1-dodecanoyl-sn-glycerol 3-phosphate  (cytosol)

260. 1-tetradecanoyl-sn-glycerol 3-phosphate O-acyltransferase (n-C12:0), EC 2.3.1.51
   Dodecanoyl-ACP + 1-dodecanoyl-sn-glycerol 3-phosphate => ACP + 1,2-didodecanoyl-sn-glycerol 3-phosphate  (cytosol)

261. Phosphatidate phosphatase (n-C12:0), EC 3.1.3.4
   H2O + 1,2-didodecanoyl-sn-glycerol 3-phosphate => Phosphate + H+ + 1,2-Diacyl-sn-glycerol didodecanoyl  (cytosol)

262. diacylglycerol kinase (n-C12:0), EC 2.7.1.107
   ATP + 1,2-Diacyl-sn-glycerol didodecanoyl => ADP + 1,2-didodecanoyl-sn-glycerol 3-phosphate  (cytosol)

263. glycerol-3-phosphate acyltransferase (C14:0), EC 2.3.1.15
   Glycerol-3-phosphate + Myristoyl-ACP => ACP + 1-tetradecanoyl-sn-glycerol 3-phosphate  (cytosol)

264. 1-tetradecanoyl-sn-glycerol 3-phosphate O-acyltransferase (n-C14:0), EC 2.3.1.51
   Myristoyl-ACP + 1-tetradecanoyl-sn-glycerol 3-phosphate => ACP + 1,2-ditetradecanoyl-sn-glycerol 3-phosphate  (cytosol)

265. Phosphatidate phosphatase (n-C14:0), EC 3.1.3.4
   H2O + 1,2-ditetradecanoyl-sn-glycerol 3-phosphate => Phosphate + H+ + 1,2-Diacyl-sn-glycerol ditetradecanoyl  (cytosol)

266. diacylglycerol kinase (n-C14:0), EC 2.7.1.107
   ATP + 1,2-Diacyl-sn-glycerol ditetradecanoyl => ADP + 1,2-ditetradecanoyl-sn-glycerol 3-phosphate  (cytosol)

267. myristoyl-1-acylglycerol-3-phosphate O-acyltransferase, EC 2.3.1.51
   Myristoyl-CoA + 1-tetradecanoyl-sn-glycerol 3-phosphate => CoA + 1,2-ditetradecanoyl-sn-glycerol 3-phosphate  (cytosol)

268. glycerol-3-phosphate acyltransferase (C16:0), EC 2.3.1.15
   Glycerol-3-phosphate + Palmitoyl-ACP => ACP + 1-hexadecanoyl-sn-glycerol 3-phosphate  (cytosol)

269. 1-hexadecanoyl-sn-glycerol 3-phosphate O-acyltransferase (n-C16:0), EC 2.3.1.51
   Palmitoyl-ACP + 1-hexadecanoyl-sn-glycerol 3-phosphate => ACP + 1,2-dihexadecanoyl-sn-glycerol 3-phosphate  (cytosol)

270. Phosphatidate phosphatase (n-C16:0), EC 3.1.3.4
   H2O + 1,2-dihexadecanoyl-sn-glycerol 3-phosphate => Phosphate + H+ + 1,2-Diacyl-sn-glycerol dihexadecanoyl  (cytosol)

271. diacylglycerol kinase (n-C16:0), EC 2.7.1.107
   ATP + 1,2-Diacyl-sn-glycerol dihexadecanoyl => ADP + 1,2-dihexadecanoyl-sn-glycerol 3-phosphate  (cytosol)

272. palmitoyl-1-acylglycerol-3-phosphate O-acyltransferase, EC 2.3.1.51
   Palmitoyl-CoA + 1-hexadecanoyl-sn-glycerol 3-phosphate => CoA + 1,2-dihexadecanoyl-sn-glycerol 3-phosphate  (cytosol)

273. Lysyl-tRNA synthetase, EC 6.1.1.6
   ATP + L-Lysine + H+ + tRNA(Lys) => PPi + AMP + L-Lysine-tRNA (Lys)  (cytosol)

274. murein L,D-carboxypeptidase (murein5px4p) (periplasm), EC 3.4.17.13
   H2O + two disacharide linked murein units, pentapeptide crosslinked tetrapeptide (A2pm->D-ala) (middle of chain) <=> Ala-Ala + two disacharide linked murein units, tripeptide crosslinked tetrapeptide (A2pm->D-ala) (middle of chain)  (cytosol)

275. murein L,D-carboxypeptidase (murein5p5p) (periplasm), EC 3.4.17.13
   H2O + two linked disacharide pentapeptide murein units (uncrosslinked, middle of chain) <=> Ala-Ala + two linked disacharide pentapeptide and tripeptide murein units (uncrosslinked, middle of chain)  (cytosol)

276. murein L,D-carboxypeptidase (murein5px3p) (periplasm), EC 3.4.17.13
   H2O + two disacharide linked murein units, pentapeptide corsslinked tripeptide (A2pm->A2pm) (middle of chain) <=> Ala-Ala + two disacharide linked murein units, tripeptide crosslinked tripeptide (A2pm->A2pm) (middle of chain)  (cytosol)

277. 5'-nucleotidase (dIMP), EC 3.1.3.5
   H2O + dIMP => Phosphate + H+ + Deoxyinosine  (cytosol)

278. Nucleoside triphosphate tripolyhydrolase, EC 3.1.5.1
   H2O + GTP => H+ + Guanosine + Triphosphate  (cytosol)

279. UDP-N-acetyl-D-glucosamine pyrophosphohydrolase (periplasm), EC 3.6.1.45
   H2O + UDP-N-acetylglucosamine => UMP + N-Acetyl-D-glucosamine1-phosphate  (cytosol)

280. UDPgalactose pyrophosphohydrolase, EC 3.6.1.45
   H2O + UDP-galactose => UMP + D-Galactose 1-phosphate  (cytosol)

281. UDP-D-glucuronate pyrophosphohydrolase (periplasm), EC 3.6.1.45
   H2O + UDPglucuronate => UMP + D-Glucuronate 1-phosphate  (cytosol)

282. L-sorbitol dehydrogenase (L-sorbose-producing), EC 1.1.1.14
   NADH + H+ + L-Sorbose => NAD + D-Gulitol  (cytosol)

283. 1,4-alpha-glucan branching enzyme, EC 2.4.1.18
   Amylose <=> Glycogen  (cytosol)

284. cpd00155 phosphorylase, EC 2.4.1.1
   Phosphate + H+ + Glycogen <=> Glucose-1-phosphate + glycogen(n-1)  (cytosol)

285. glycogen phosphorylase, EC 2.4.1.1
   Phosphate + H+ + branching glycogen <=> Glucose-1-phosphate + glycogen(n-1)branch  (cytosol)

286. glycogen synthase (ADPGlc), EC 2.4.1.21
   ADPglucose + glycogen(n-1) <=> ADP + Glycogen  (cytosol)

287. 1,4-alpha-glucan branching enzyme (glycogen -> bglycogen), EC 2.4.1.18
   Glycogen <=> branching glycogen  (cytosol)

288. glutamate-5-semialdehyde dehydrogenase, EC 1.2.1.41
   NADH + L-Glutamyl 5-phosphate <=> NAD + Phosphate + L-Glutamate5-semialdehyde  (cytosol)

289. fatty-acid--CoA ligase (n-C26:0), peroxisomal, EC 6.2.1.3
   ATP + CoA + H+ + hexacosanoate => PPi + AMP + Hexacosanoyl-CoA  (cytosol)

290. fatty-acid--CoA ligase (n-C24:0), peroxisomal, EC 6.2.1.3
   ATP + CoA + H+ + tetracosanoate => PPi + AMP + Lignoceroyl-CoA  (cytosol)

291. fatty-acid--CoA ligase (octadecynoate), EC 6.2.1.3
   ATP + CoA + H+ + octadecynoate => PPi + AMP + Octadecynoyl-CoA  (cytosol)

292. 3-hydroxyacyl-CoA dehydratase (3-hydroxyhexacosyl-CoA), peroxisomal, EC 4.2.1.17
   H2O + trans-Hexacos-2-enoyl-CoA <=> (S)-3-Hydroxyhexacosyl-CoA  (cytosol)

293. biotin synthase, EC 2.8.1.6
   S + Dethiobiotin => 2 H+ + BIOT  (cytosol)

294. cytosine 5-methyltransferase, EC 2.1.1.37
   S-Adenosyl-L-methionine + Cytosine => S-Adenosyl-homocysteine + H+ + 5-Methylcytosine  (cytosol)

295. dihydroxy-acid dehydratase (2,3-dihydroxy-3-methylpentanoate), EC 4.2.1.9
   2,3-Dihydroxy-3-methylvalerate => H2O + (R)-2-Oxo-3-methylpentanoate  (cytosol)

296. alpha-amylase, EC 3.2.1.1
   Starch <=> Dextrin  (cytosol)

297. alpha-N-arabinofuranosidase, EC 3.2.1.55
   2 H2O + Arabinan <=> 3 L-Arabinose  (cytosol)

298. fatty-acid--CoA ligase (Iso-C16:1), EC 6.2.1.3
   ATP + CoA + Fatty acid (Iso-C16:1) => PPi + AMP + Iso-C16:1 CoA  (cytosol)

299. fatty-acid--CoA ligase (anteiso-C17:1), EC 6.2.1.3
   ATP + CoA + Fatty acid (Anteiso-C17:1) => PPi + AMP + Anteiso-C17:1 CoA  (cytosol)

300. fatty-acid--CoA ligase (Iso-C17:1), EC 6.2.1.3
   ATP + CoA + Fatty acid (Iso-C17:1) => PPi + AMP + Iso-C17:1 CoA  (cytosol)

301. dCMP deaminase (CMP), EC 3.5.4.12
   H2O + CMP + H+ => NH3 + UMP  (cytosol)

302. NAD kinase (GTP), EC 2.7.1.23
   NAD + GTP => NADP + GDP  (cytosol)

303. NAD kinase (dGTP), EC 2.7.1.23
   NAD + dGTP => NADP + dGDP  (cytosol)

304. NAD kinase (dTTP), EC 2.7.1.23
   NAD + TTP => NADP + dTDP  (cytosol)

305. 2,3-diketo-5-methylthio-1-phosphopentane degradation reaction
   3 H2O + 2,3-diketo5-methylthio-1-phosphopentane => Phosphate + Formate + 7 H+ + 4-methylthio 2-oxobutyrate  (cytosol)

306. cob(I)alamin adenosyltransferase, EC 2.5.1.17
   H2O + ATP + Cbl <=> Phosphate + PPi + Calomide  (cytosol)

307. Phosphatidylglycerol phosphate phosphatase (Ecoli), EC 3.1.3.27
   H2O + Phosphatidylglycerophosphate => Phosphate + H+ + Phospatidylglycerol (Ecoli)  (cytosol)

308. CDP-glycerol:poly(glycerophosphate) glycerophosphotransferase, EC 2.7.8.12
   45 CDPglycerol + N-Acetyl-beta-D-mannosaminyl-1,4-N-acetyl-D- glucosaminyldiphosphoundecaprenol => 45 CMP + Prenol-45n teichoic acid  (cytosol)

309. palmitoyl-glycerol-3-phosphate O-acyltransferase, EC 2.3.1.15
   Glycerol-3-phosphate + Palmitoyl-CoA => CoA + 1-hexadecanoyl-sn-glycerol 3-phosphate  (cytosol)

310. myristoyl-glycerol-3-phosphate O-acyltransferase, EC 2.3.1.15
   Glycerol-3-phosphate + Myristoyl-CoA => CoA + 1-tetradecanoyl-sn-glycerol 3-phosphate  (cytosol)

311. palmitoyl-lipoteichoic acid synthesis (n=24), linked, unsubstituted, EC 2.7.8.12
   24 CDPglycerol + Diglucosyl-1,2 dipalmitoylglycerol => 24 CMP + Palmitoyllipoteichoic acid (n=24), linked, unsubstituted  (cytosol)

312. myristoyl-lipoteichoic acid synthesis (n=24), linked, unsubstituted, EC 2.7.8.12
   24 CDPglycerol + Diglucosyl-1,2 dimyristoylglycerol => 24 CMP + Myristoyllipoteichoic acid (n=24), linked, unsubstituted  (cytosol)

313. stearoyl-lipoteichoic acid synthesis (n=24), linked, unsubstituted, EC 2.7.8.12
   24 CDPglycerol + Diglucosyl-1,2 distearoylglycerol => 24 CMP + Stearoyllipoteichoic acid (n=24), linked, unsubstituted  (cytosol)

314. isoheptadecanoyl-lipoteichoic acid synthesis (n=24), linked, unsubstituted, EC 2.7.8.12
   24 CDPglycerol + Diglucosyl-1,2 diisoheptadecanoylglycerol => 24 CMP + Isoheptadecanoyllipoteichoic acid (n=24), linked, unsubstituted  (cytosol)

315. anteisoheptadecanoyl-lipoteichoic acid synthesis (n=24), linked, unsubstituted, EC 2.7.8.12
   24 CDPglycerol + Diglucosyl-1,2 dianteisoheptadecanoylglycerol => 24 CMP + Anteisoheptadecanoyllipoteichoic acid (n=24), linked, unsubstituted  (cytosol)

316. isotetradecanoyl-lipoteichoic acid synthesis (n=24), linked, unsubstituted, EC 2.7.8.12
   24 CDPglycerol + Diglucosyl-1,2 diisotetradecanoylglycerol => 24 CMP + Isotetradecanoyllipoteichoic acid (n=24), linked, unsubstituted  (cytosol)

317. isopentadecanoyl-lipoteichoic acid synthesis (n=24), linked, unsubstituted, EC 2.7.8.12
   24 CDPglycerol + Diglucosyl-1,2 diisopentadecanoylglycerol => 24 CMP + Isopentadecanoyllipoteichoic acid (n=24), linked, unsubstituted  (cytosol)

318. anteisopentadecanoyl-lipoteichoic acid synthesis (n=24), linked, unsubstituted, EC 2.7.8.12
   24 CDPglycerol + Diglucosyl-1,2 dianteisopentadecanoylglycerol => 24 CMP + Anteisopentadecanoyllipoteichoic acid (n=24), linked, unsubstituted  (cytosol)

319. isohexadecanoyl-lipoteichoic acid synthesis (n=24), linked, unsubstituted, EC 2.7.8.12
   24 CDPglycerol + Diglucosyl-1,2 diisohexadecanoylglycerol => 24 CMP + Isohexadecanoyllipoteichoic acid (n=24), linked, unsubstituted  (cytosol)

320. fatty-acid--CoA ligase (Iso-C14:0), EC 6.2.1.3
   ATP + CoA + H+ + fa1 => PPi + AMP + Iso-C14:0 CoA  (cytosol)

321. fatty-acid--CoA ligase (anteiso-C15:0), EC 6.2.1.3
   ATP + CoA + H+ + fa4 => PPi + AMP + Anteiso-C15:0 CoA  (cytosol)

322. fatty-acid--CoA ligase (Iso-C15:0), EC 6.2.1.3
   ATP + CoA + H+ + fa3 => PPi + AMP + Iso-C15:0 CoA  (cytosol)

323. fatty-acid--CoA ligase (Iso-C16:0), EC 6.2.1.3
   ATP + CoA + H+ + fa6 => PPi + AMP + Iso-C16:0 CoA  (cytosol)

324. fatty-acid--CoA ligase (anteiso-C17:0), EC 6.2.1.3
   ATP + CoA + H+ + fa12 => PPi + AMP + Anteiso-C17:0 CoA  (cytosol)

325. fatty-acid--CoA ligase (Iso-C17:0), EC 6.2.1.3
   ATP + CoA + H+ + fa11 => PPi + AMP + Iso-C17:0 CoA  (cytosol)

326. Ferrochelatase
   Protoporphyrin + Iron(II) mycobactin T <=> Heme + 2 H+ + mycobactin T  (cytosol)

327. ferrochelatase
   Fe2+ + Protoporphyrin <=> Heme + 2 H+  (cytosol)

328. Mycobactin Fe transfer
   Iron(II) mycobactin T <=> Fe2+ + mycobactin T  (cytosol)

329. 3-dehydroquinate dehydratase
   5-Dehydroquinate => H2O + 5-Dehydroshikimate  (cytosol)

330. Shikimate:NADP+ 5-oxidoreductase, EC 1.1.1.25
   NADPH + H+ + 5-Dehydroshikimate => NADP + Shikimate  (cytosol)

331. S-Adenosyl-L-methionine:tRNA (guanine-N1-)-methyltransferase, EC 2.1.1.31
   S-Adenosyl-L-methionine + tRNA guanine => S-Adenosyl-homocysteine + H+ + tRNA containing N1-methylguanine  (cytosol)

332. rxn11599, EC 3.5.2.6
   H2O + Penicillin G => H+ + Benzylpenicilloic acid  (cytosol)

333. 4-(phosphonooxy)threonine:NAD oxidoreductase, EC 1.1.1.262
   NAD + 4-(Phosphonooxy)-threonine <=> NADH + CO2 + 3-Amino-2-oxopropyl phosphate  (cytosol)

334. adenine phosphoribosyltransferase, EC 2.4.2.7
   PPi + AICAR <=> PRPP + C04051  (cytosol)

335. 3-Hydroxybutyryl-CoA-hydratase
   H2O + Crotonyl-CoA <=> 3-Hydroxybutyryl-CoA  (cytosol)

336. 3-Hydroxybutyryl-CoA-reductase
   NAD + 3-Hydroxybutyryl-CoA <=> NADH + H+ + Acetoacetyl-CoA  (cytosol)

337. ferredoxin-NADP reductase, EC 1.18.1.2
   NADP + H+ + ferrodoxin (reduced form 4:2) <=> NADPH + ferrodoxin (oxidized form 4:2)  (cytosol)

338. 4-hydroxybutyrate CoA transferase
   Butyryl-CoA + 4-Hydroxybutanoate <=> Butyrate + 4-Hydroxybutyryl-CoA  (cytosol)

339. proline oxidase, EC 1.5.1.2
   L-Proline + Ubiquinone-8 => H+ + 1-Pyrroline-5-carboxylate + Ubiquinol-8  (cytosol)

340. Peptidoglycan subunit synthesis
   2 Undecaprenyl-diphospho-N-acetylmuramoyl--N-acetylglucosamine-L-ala-D-glu-meso-2-6-diaminopimeloyl-D-ala-D-ala => 2 H+ + 2 Bactoprenyl diphosphate + two linked disacharide pentapeptide murein units (uncrosslinked, middle of chain)  (cytosol)

341. [enzyme]-S-sulfanylcysteine:tRNA-uridine sulfurtransferase(ATP-hydrolysing), EC 2.8.1.4
   ATP + tRNA uridine + C15812 <=> PPi + AMP + C15811 + tRNA containing s2U  (cytosol)

342. 3-sulfolactate:NAD+ oxidoreductase, EC 1.1.1.272
   NADH + H+ + 3-Sulfopyruvate <=> NAD + 3-Sulfolactate  (cytosol)

343. cysteine synthase (Thiosulfate), EC 4.2.99.8, 2.5.1.47, 2.5.1.49
   H2S2O3 + O-Acetyl-L-serine + trdrd => Acetate + Sulfite + L-Cysteine + trdox  (cytosol)

344. thiazole phosphate synthesis (xylulose 5-phosphate), yeast-specific
   Glycine + H+ + L-Cysteine + D-Xylulose5-phosphate + O-Acetyl-L-homoserine => 3 H2O + CO2 + NH3 + Pyruvate + Acetate + GABA + 4-Methyl-5--2-phosphoethyl-thiazole  (cytosol)

345. peptide-methionine:thioredoxin-disulfide S-oxidoreductase, EC 1.8.4.12
   H2O + trdox + Peptide-L-methionine <=> trdrd + Peptide-L-methionine (R)-S-oxide  (cytosol)

346. 2'-Deoxyribonucleoside diphosphate:oxidized-thioredoxin, EC 1.17.4.1
   trdrd + Ribonucleoside diphosphate => H2O + 2'-Deoxyribonucleoside diphosphate + trdox  (cytosol)

347. 2'-Deoxyribonucleoside triphosphate:oxydized-thioredoxin, EC 1.17.4.2
   Ribonucleoside triphosphate + trdrd => H2O + 2'-Deoxyribonucleoside triphosphate + trdox  (cytosol)